# Thyroid hormone signaling pathway - Pipistrellus kuhlii (Kuhl's pipistrelle)
KEGG pathway pkl04919
Organism: Pipistrellus kuhlii (Kuhl's pipistrelle) (Eukaryotes > Animals > Mammals > Chiroptera)
Genes are placed on KEGG's reference pathway by orthology. The organism may not use every step.
Class: Organismal Systems > Endocrine system

The thyroid hormones (THs) are important regulators of growth, development and metabolism. The action of TH is mainly mediated by T3 (3,5,3'-triiodo-L-thyronine). Thyroid hormones, L-thyroxine (T4) and T3 enter the cell through transporter proteins. Although the major form of TH in the blood is T4, it is converted to the more active hormone T3 within cells. T3 binds to nuclear thyroid hormone receptors (TRs), which functions as a ligand-dependent transcription factor and controls the expression of target genes (genomic action). Nongenomic mechanisms of action is initiated at the integrin receptor. The plasma membrane alpha(v)beta(3)-integrin has distinct binding sites for T3 and T4. One binding site binds only T3 and activates the phosphatidylinositol 3-kinase (PI3K) pathway. The other binding site binds both T3 and T4 and activates the ERK1/2 MAP kinase pathway.

## Interactions and regulation (reference wiring, genes placed by orthology)
Triiodothyronine activates the complex of ITGB3 + ITGAV.
The complex of ITGB3 + ITGAV indirectly activates PLCB3 group (PLCB3, PLCB4, PLCB1, PLCB2, PLCD1, PLCD4, PLCD3, PLCE1, PLCG1, PLCG2, PLCZ1) and HRAS/KRAS/NRAS.
HRAS/KRAS/NRAS activates RAF1/118731837 [RAF1].
RAF1/118731837 [RAF1] activates MAP2K1/MAP2K2 by phosphorylation.
MAP2K1/MAP2K2 activates MAPK3/MAPK1 by phosphorylation.
MAPK3/MAPK1 activates STAT1, TP53, ESR1 and THRB by phosphorylation.
MAPK3/MAPK1 activates ATP1A3 group (ATP1A3, ATP1A2, ATP1A1, ATP1B3, ATP1B1, ATP1B4, ATP1B2, FXYD2, 118721574 [ATP1A], 118729081 [ATP1B]).
PLCB3 group activates D-myo-Inositol 1,4,5-trisphosphate and Diacylglycerol.
Diacylglycerol activates PRKCA/PRKCB/PRKCG.
PRKCA/PRKCB/PRKCG indirectly activates MAPK3/MAPK1.
PRKCA/PRKCB/PRKCG activates SLC9A1 by phosphorylation.
3',5'-Cyclic AMP activates PRKACB/PRKACA.
PRKACB/PRKACA activates MAP2K1/MAP2K2.
The complex of NCOR1 + SIN3A + HDAC2/HDAC1/HDAC3 binds the complex of THRA/THRB + RXRA/RXRB/RXRG.
Triiodothyronine binds THRA/THRB.
Thyroxine activates the complex of ITGB3 + ITGAV.
Calcium cation activates PRKCA/PRKCB/PRKCG.
The complex of KAT2B/KAT2A + NCOA1/NCOA2/NCOA3 + CREBBP/EP300 binds the complex of THRA/THRB + RXRA/RXRB/RXRG.
The complex of MED4 group (MED4, MED12, MED12L, MED13L, MED13, MED14, MED16, MED17, MED24, MED27, MED30) + MED1 + MED4 group binds the complex of THRA/THRB + RXRA/RXRB/RXRG.
Triiodothyronine activates the complex of ITGB3 + ITGAV.
The complex of ITGB3 + ITGAV activates SRC.
SRC activates PIK3CB group (PIK3CB, PIK3CA, PIK3CD, PIK3R1, PIK3R2, 118722550 [PIK3R1_2_3]) by phosphorylation.
PIK3CB group indirectly activates ATP1A3 group.
PIK3CB group activates Phosphatidylinositol-3,4,5-trisphosphate.
PIK3CB group activates THRA.
PIK3CB group indirectly induces expression of RCAN2 and HIF1A.
Phosphatidylinositol-3,4,5-trisphosphate activates AKT2/AKT1/AKT3.
AKT2/AKT1/AKT3 activates MDM2, TBC1D4 and PFKFB2 by phosphorylation.
AKT2/AKT1/AKT3 inhibits GSK3B, TSC2, BAD, FOXO1 and CASP9 by phosphorylation.
TSC2 inhibits RHEB.
RHEB activates MTOR.
GSK3B inhibits CTNNB1 by phosphorylation.
MDM2 inhibits TP53.
HIF1A induces expression of SLC2A1 and PFKP/PFKL/PFKM.
THRB induces expression of CCND1, GATA4, RCAN1, HIF1A, MYC, 118725393 [MYH6_7], ATP2A1/ATP2A2/ATP2A3, PLN, WNT4 and CTNNB1.
Triiodothyronine binds THRB and THRA.
THRB activates PIK3CB group.
PDPK1 activates AKT2/AKT1/AKT3.
THRA induces expression of 118725393 [MYH6_7], ATP2A1/ATP2A2/ATP2A3, PLN, WNT4, CTNNB1, NOTCH1 group (NOTCH1, NOTCH2, NOTCH3, 118705118 [NOTCH4]) and BMP4.
Thyroxine binds THRA.
THRA activates ACTG1/ACTB.

## Genes
WNT4 (118723479): protein Wnt-4 isoform X1 [K00408]
PFKP (118702396): ATP-dependent 6-phosphofructokinase, platelet type isoform X1 [K00850; EC 2.7.1.11]
PFKL (118723219): ATP-dependent 6-phosphofructokinase, liver type isoform X1 [K00850; EC 2.7.1.11]
PFKM (118730893): LOW QUALITY PROTEIN: ATP-dependent 6-phosphofructokinase, muscle type [K00850; EC 2.7.1.11]
PIK3CB (118715291): phosphatidylinositol 4,5-bisphosphate 3-kinase catalytic subunit beta isoform isoform X1 [K00922; EC 2.7.1.153]
PIK3CA (118722506): phosphatidylinositol 4,5-bisphosphate 3-kinase catalytic subunit alpha isoform isoform X1 [K00922; EC 2.7.1.153]
PIK3CD (118731984): phosphatidylinositol 4,5-bisphosphate 3-kinase catalytic subunit delta isoform isoform X1 [K00922; EC 2.7.1.153]
PLCG1 (118708113): 1-phosphatidylinositol 4,5-bisphosphate phosphodiesterase gamma-1 isoform X1 [K01116; EC 3.1.4.11]
FXYD2 (118713296): sodium/potassium-transporting ATPase subunit gamma isoform X1 [K01538]
ATP1A3 (118702301): sodium/potassium-transporting ATPase subunit alpha-3 isoform X1 [K01539; EC 7.2.2.13]
ATP1A2 (118721573): sodium/potassium-transporting ATPase subunit alpha-2 [K01539; EC 7.2.2.13]
118721574: sodium/potassium-transporting ATPase subunit alpha-4 [K01539; EC 7.2.2.13]
ATP1A1 (118727140): sodium/potassium-transporting ATPase subunit alpha-1 isoform X1 [K01539; EC 7.2.2.13]
ATP1B3 (118715268): sodium/potassium-transporting ATPase subunit beta-3 isoform X1 [K01540]
ATP1B1 (118721767): sodium/potassium-transporting ATPase subunit beta-1 [K01540]
ATP1B4 (118722160): protein ATP1B4 isoform X1 [K01540]
ATP1B2 (118726804): sodium/potassium-transporting ATPase subunit beta-2 [K01540]
118729081: LOW QUALITY PROTEIN: sodium/potassium-transporting ATPase subunit beta-3-like [K01540]
DIO1 (118724627): type I iodothyronine deiodinase isoform X1 [K01562; EC 1.21.99.4]
CTNNB1 (118715524): catenin beta-1 isoform X1 [K02105]
BAD (118707283): bcl2-associated agonist of cell death [K02158]
NOTCH1 (118706997): Notch 1 [K02599]
PIK3R1 (118703803): phosphatidylinositol 3-kinase regulatory subunit alpha isoform X1 [K02649]
118722550: phosphatidylinositol 3-kinase regulatory subunit gamma [K02649]
PIK3R2 (118725879): phosphatidylinositol 3-kinase regulatory subunit beta isoform X1 [K02649]
PRKCA (118726595): protein kinase C alpha type isoform X1 [K02677; EC 2.7.11.13]
HRAS (118717957): GTPase HRas [K02833]
GSK3B (118724168): glycogen synthase kinase-3 beta isoform X1 [K03083; EC 2.7.11.26]
PRKACB (118722881): cAMP-dependent protein kinase catalytic subunit beta isoform X1 [K04345; EC 2.7.11.11]
PRKACA (118731187): cAMP-dependent protein kinase catalytic subunit alpha isoform X1 [K04345; EC 2.7.11.11]
RAF1 (118715231): RAF proto-oncogene serine/threonine-protein kinase isoform X1 [K04366; EC 2.7.11.1]
118731837: LOW QUALITY PROTEIN: RAF proto-oncogene serine/threonine-protein kinase-like [K04366; EC 2.7.11.1]
MAP2K1 (118719104): dual specificity mitogen-activated protein kinase kinase 1 isoform X1 [K04368; EC 2.7.12.2]
MAP2K2 (118731359): dual specificity mitogen-activated protein kinase kinase 2 isoform X1 [K04369; EC 2.7.12.2]
MAPK3 (118704886): mitogen-activated protein kinase 3 [K04371; EC 2.7.11.24]
MAPK1 (118725266): mitogen-activated protein kinase 1 isoform X1 [K04371; EC 2.7.11.24]
MYC (118718671): myc proto-oncogene protein [K04377]
CASP9 (118724633): caspase-9 [K04399; EC 3.4.22.62]
TP53 (118726809): cellular tumor antigen p53 [K04451]
AKT2 (118702383): RAC-beta serine/threonine-protein kinase [K04456; EC 2.7.11.1]
AKT1 (118714856): RAC-alpha serine/threonine-protein kinase isoform X1 [K04456; EC 2.7.11.1]
AKT3 (118727672): RAC-gamma serine/threonine-protein kinase isoform X1 [K04456; EC 2.7.11.1]
CREBBP (118703341): CREB-binding protein isoform X1 [K04498; EC 2.3.1.48]
EP300 (118728280): histone acetyltransferase p300 isoform X1 [K04498; EC 2.3.1.48]
CCND1 (118712764): G1/S-specific cyclin-D1 isoform X1 [K04503]
NCOR1 (118704686): nuclear receptor corepressor 1 isoform X1 [K04650]
BMP4 (118718012): bone morphogenetic protein 4 [K04662]
THRA (118702163): thyroid hormone receptor alpha isoform X1 [K05547]
ACTG1 (118704529): actin, cytoplasmic 2 [K05692]
ACTB (118710780): actin, cytoplasmic 1 [K05692]
SRC (118707487): proto-oncogene tyrosine-protein kinase Src isoform X1 [K05704; EC 2.7.10.2]
SLC9A1 (118724295): sodium/hydrogen exchanger 1 [K05742]
PLN (118705171): cardiac phospholamban [K05852]
ATP2A1 (118704862): sarcoplasmic/endoplasmic reticulum calcium ATPase 1 isoform X1 [K05853; EC 7.2.2.10]
ATP2A2 (118725451): sarcoplasmic/endoplasmic reticulum calcium ATPase 2 isoform X1 [K05853; EC 7.2.2.10]
ATP2A3 (118726874): sarcoplasmic/endoplasmic reticulum calcium ATPase 3 [K05853; EC 7.2.2.10]
PLCD1 (118715487): 1-phosphatidylinositol 4,5-bisphosphate phosphodiesterase delta-1 isoform X1 [K05857; EC 3.1.4.11]
PLCD4 (118717010): 1-phosphatidylinositol 4,5-bisphosphate phosphodiesterase delta-4 isoform X1 [K05857; EC 3.1.4.11]
PLCD3 (118726225): 1-phosphatidylinositol 4,5-bisphosphate phosphodiesterase delta-3 isoform X1 [K05857; EC 3.1.4.11]
PLCB3 (118707269): 1-phosphatidylinositol 4,5-bisphosphate phosphodiesterase beta-3 isoform X1 [K05858; EC 3.1.4.11]
PLCB4 (118707553): 1-phosphatidylinositol 4,5-bisphosphate phosphodiesterase beta-4 isoform X1 [K05858; EC 3.1.4.11]
PLCB1 (118708478): 1-phosphatidylinositol 4,5-bisphosphate phosphodiesterase beta-1 isoform X1 [K05858; EC 3.1.4.11]
PLCB2 (118723641): 1-phosphatidylinositol 4,5-bisphosphate phosphodiesterase beta-2 isoform X1 [K05858; EC 3.1.4.11]
PLCG2 (118720533): 1-phosphatidylinositol 4,5-bisphosphate phosphodiesterase gamma-2 isoform X1 [K05859; EC 3.1.4.11]
PLCE1 (118719315): 1-phosphatidylinositol 4,5-bisphosphate phosphodiesterase epsilon-1 isoform X1 [K05860; EC 3.1.4.11]
PLCZ1 (118730728): 1-phosphatidylinositol 4,5-bisphosphate phosphodiesterase zeta-1 [K05861; EC 3.1.4.11]
KAT2B (118715393): histone acetyltransferase KAT2B [K06062; EC 2.3.1.48]
KAT2A (118726600): histone acetyltransferase KAT2A isoform X1 [K06062; EC 2.3.1.48]
HDAC2 (118705602): histone deacetylase 2 isoform X1 [K06067; EC 3.5.1.98]
HDAC1 (118723755): histone deacetylase 1 isoform X1 [K06067; EC 3.5.1.98]
PDPK1 (118702963): LOW QUALITY PROTEIN: 3-phosphoinositide-dependent protein kinase 1 [K06276; EC 2.7.11.1]
ITGAV (118718755): integrin alpha-V [K06487]
ITGB3 (118726386): integrin beta-3 isoform X1 [K06493]
MDM2 (118729242): E3 ubiquitin-protein ligase Mdm2 isoform X1 [K06643; EC 2.3.2.27]
FOXO1 (118730644): forkhead box protein O1 [K07201]
MTOR (118732041): serine/threonine-protein kinase mTOR isoform X1 [K07203; EC 2.7.11.1]
TSC2 (118702780): tuberous sclerosis 2 [K07207]
RHEB (118704784): Ras homolog enriched in brain [K07208]
SLC2A1 (118723256): solute carrier family 2, facilitated glucose transporter member 1 isoform X1 [K07299]
DIO3 (118704255): thyroxine 5-deiodinase [K07754; EC 1.21.99.3]
KRAS (118730853): GTPase KRas isoform X1 [K07827]
NRAS (118727253): GTPase NRas [K07828]
SLC16A10 (118705617): MFS transporter, MCT family, solute carrier family 16 (monocarboxylic acid transporters), member 10 [K08187]
SLC16A2 (118704724): MFS transporter, MCT family, solute carrier family 16 (monocarboxylic acid transporters), member 2 [K08231]
HIF1A (118717072): hypoxia-inducible factor 1-alpha [K08268]
THRB (118715408): thyroid hormone receptor beta isoform X1 [K08362]
RXRA (118707032): retinoic acid receptor RXR-alpha [K08524]
RXRB (118705657): retinoic acid receptor RXR-beta isoform X1 [K08525]
RXRG (118721741): retinoic acid receptor RXR-gamma [K08526]
ESR1 (118705569): estrogen receptor [K08550]
SLCO1C1 (118730826): solute carrier organic anion transporter family, member 1C [K08747]
NCOA1 (118717240): nuclear receptor coactivator 1 isoform X1 [K09101; EC 2.3.1.48]
GATA4 (118711676): transcription factor GATA-4 isoform X1 [K09183]
STAT1 (118709492): signal transducer and activator of transcription 1-alpha/beta isoform X1 [K11220]
NCOA2 (118718351): nuclear receptor coactivator 2 [K11255]
NCOA3 (118708362): nuclear receptor coactivator 3 isoform X1 [K11256; EC 2.3.1.48]
HDAC3 (118711861): histone deacetylase 3 isoform X1 [K11404; EC 3.5.1.98]
SIN3A (118728514): paired amphipathic helix protein Sin3a isoform X1 [K11644]
MED17 (118712695): mediator of RNA polymerase II transcription subunit 17 [K15133]
MED30 (118718226): mediator of RNA polymerase II transcription subunit 30 [K15143]
MED1 (118702185): mediator of RNA polymerase II transcription subunit 1 [K15144]
MED4 (118729021): mediator of RNA polymerase II transcription subunit 4 [K15146]
MED14 (118731730): mediator of RNA polymerase II transcription subunit 14 [K15156]
MED16 (118711747): mediator of RNA polymerase II transcription subunit 16 [K15159]
MED12 (118704136): mediator of RNA polymerase II transcription subunit 12 [K15162]
MED12L (118722428): mediator of RNA polymerase II transcription subunit 12 [K15162]
MED13L (118725437): mediator of RNA polymerase II transcription subunit 13 [K15164]
MED13 (118726525): mediator of RNA polymerase II transcription subunit 13 [K15164]
MED24 (118702156): mediator of RNA polymerase II transcription subunit 24 [K15167]
MED27 (118708908): mediator of RNA polymerase II transcription subunit 27 [K15170]
118725393: myosin-6 isoform X1 [K17751]
RCAN1 (118714830): calcipressin-1 [K17901]
TBC1D4 (118728659): TBC1 domain family member 4 [K17902]
RCAN2 (118705372): calcipressin-2 [K17903]
DIO2 (118714543): type II iodothyronine deiodinase isoform X1 [K17904; EC 1.21.99.4]
PFKFB2 (118721397): 6-phosphofructo-2-kinase\/fructose-2, 6-bisphosphatase 2 isoform X1 [K19029; EC 2.7.1.105, 3.1.3.46]
PRKCB (118731558): protein kinase C beta type isoform X1 [K19662; EC 2.7.11.13]
PRKCG (118719731): protein kinase C gamma type [K19663; EC 2.7.11.13]
NOTCH2 (118727126): Notch 2 [K20994]
NOTCH3 (118706541): Notch 3 [K20995]
118705118: Notch 4 [K20996]
